# Multi-process regulation > G-protein-dependent signalling

Organism: Utricularia gibba
Source: MapMan bin assignment (PLAZA 5.0)

Multi-process regulation > G-protein-dependent signalling > G-protein coupled receptor (GPCR) (1):
unitig_8.g4842

Multi-process regulation > G-protein-dependent signalling > heterotrimeric G-protein complex (9):
unitig_0.g67, unitig_21.g20763, unitig_37.g12114, unitig_46.g18382, unitig_46.g18383, unitig_60.g25447, unitig_748.g7385, unitig_899.g14737, unitig_899.g15145

Identifier: 27.9
Parent bin: Multi-process regulation
Child terms with annotated genes: Multi-process regulation > G-protein-dependent signalling > G-protein coupled receptor (GPCR) (1); Multi-process regulation > G-protein-dependent signalling > heterotrimeric G-protein complex (9)
